Responses to stimuli: abiotic stimuli and stresses

Organism: Cynara cardunculus var. scolymus
Source: Plant Reactome R-CCD-8932729; GO: response to stimulus (GO:0050896)

Inferred computationally, by protein orthology, from the curated rice pathway; names of forms and residue numbers follow that pathway's proteins.

Contains the pathways:
- Response to cold temperature
- Response to Drought
- Flowering under drought stress
- Response to heavy metals
- Response to salinity
- Gravitropism under normal or artificial gravity environments

Genes (sub-pathways included) (239): Ccrd_000219, Ccrd_000315, Ccrd_000490, Ccrd_000500, Ccrd_000540, Ccrd_000885, Ccrd_001112, Ccrd_001159, Ccrd_001340, Ccrd_001621, Ccrd_001675, Ccrd_001880, Ccrd_001889, Ccrd_002102, Ccrd_002370, Ccrd_002473, Ccrd_002494, Ccrd_002564, Ccrd_002676, Ccrd_002677, Ccrd_003171, Ccrd_003183, Ccrd_003184, Ccrd_003282, Ccrd_003341, Ccrd_003362, Ccrd_003524, Ccrd_003584, Ccrd_003590, Ccrd_003795, Ccrd_003825, Ccrd_003986, Ccrd_004015, Ccrd_004016, Ccrd_004540, Ccrd_004567, Ccrd_004603, Ccrd_004835, Ccrd_005025, Ccrd_005174, Ccrd_005261, Ccrd_005269, Ccrd_005319, Ccrd_005353, Ccrd_005401, Ccrd_005458, Ccrd_005632, Ccrd_005721, Ccrd_005879, Ccrd_005880, Ccrd_006000, Ccrd_006087, Ccrd_006158, Ccrd_006337, Ccrd_006339, Ccrd_006355, Ccrd_006642, Ccrd_006750, Ccrd_006752, Ccrd_006885, Ccrd_007250, Ccrd_007470, Ccrd_007650, Ccrd_007778, Ccrd_007931, Ccrd_008105, Ccrd_008130, Ccrd_008138, Ccrd_008172, Ccrd_008331, Ccrd_008566, Ccrd_008591, Ccrd_008616, Ccrd_008656, Ccrd_008672, Ccrd_008730, Ccrd_008790, Ccrd_008859, Ccrd_009127, Ccrd_009384, Ccrd_009483, Ccrd_009571, Ccrd_009647, Ccrd_009752, Ccrd_009973, Ccrd_009974, Ccrd_010077, Ccrd_010114, Ccrd_010152, Ccrd_010472, Ccrd_010565, Ccrd_010620, Ccrd_010833, Ccrd_010857, Ccrd_011047, Ccrd_011067, Ccrd_011379, Ccrd_011489, Ccrd_011511, Ccrd_011597, Ccrd_011653, Ccrd_011750, Ccrd_011896, Ccrd_011934, Ccrd_012260, Ccrd_012268, Ccrd_012343, Ccrd_012490, Ccrd_012515, Ccrd_012642, Ccrd_012750, Ccrd_012854, Ccrd_013336, Ccrd_013476, Ccrd_013620, Ccrd_013868, Ccrd_014040, Ccrd_014103, Ccrd_014367, Ccrd_014429, Ccrd_014450, Ccrd_014666, Ccrd_014812, Ccrd_014872, Ccrd_014981, Ccrd_014993, Ccrd_015078, Ccrd_015129, Ccrd_015199, Ccrd_015236, Ccrd_015533, Ccrd_015573, Ccrd_015604, Ccrd_015787, Ccrd_016142, Ccrd_016224, Ccrd_016332, Ccrd_016355, Ccrd_016518, Ccrd_016868, Ccrd_017052, Ccrd_017125, Ccrd_017291, Ccrd_017340, Ccrd_017614, Ccrd_017633, Ccrd_017962, Ccrd_017988, Ccrd_018028, Ccrd_018207, Ccrd_018269, Ccrd_018377, Ccrd_018892, Ccrd_018965, Ccrd_019034, Ccrd_019057, Ccrd_019158, Ccrd_019425, Ccrd_019438, Ccrd_019572, Ccrd_019583, Ccrd_019645, Ccrd_019723, Ccrd_019761, Ccrd_019777, Ccrd_019810, Ccrd_019937, Ccrd_019938, Ccrd_019939, Ccrd_019941, Ccrd_020137, Ccrd_020155, Ccrd_020157, Ccrd_020183, Ccrd_020196, Ccrd_020644, Ccrd_020666, Ccrd_020667, Ccrd_020788, Ccrd_020950, Ccrd_020959, Ccrd_021058, Ccrd_021059, Ccrd_021537, Ccrd_021548, Ccrd_021554, Ccrd_021599, Ccrd_021678, Ccrd_021895, Ccrd_021987, Ccrd_022037, Ccrd_022110, Ccrd_022183, Ccrd_022236, Ccrd_022319, Ccrd_022412, Ccrd_022417, Ccrd_022639, Ccrd_022692, Ccrd_022730, Ccrd_022746, Ccrd_022903, Ccrd_022914, Ccrd_023205, Ccrd_023263, Ccrd_023268, Ccrd_023396, Ccrd_023448, Ccrd_023452, Ccrd_023464, Ccrd_023499, Ccrd_023510, Ccrd_023541, Ccrd_023847, Ccrd_023994, Ccrd_024236, Ccrd_024492, Ccrd_024760, Ccrd_024761, Ccrd_024762, Ccrd_024782, Ccrd_024811, Ccrd_024966, Ccrd_025095, Ccrd_025350, Ccrd_025393, Ccrd_025407, Ccrd_025454, Ccrd_025482, Ccrd_026078, Ccrd_026130, Ccrd_026393, Ccrd_026431, Ccrd_026453, Ccrd_026695, Ccrd_026701, Ccrd_026702, Ccrd_026857, Ccrd_026898
Oryza sativa Japonica Group genes: RBOHE, RBOHF